DCAR_021905 targets
Daucus carota, PlantRegMap

Method: promoter scan with the factor's binding motif, no further support

Genes with the motif in their promoter (2052):
DCAR_000070, DCAR_000082, DCAR_000101, DCAR_000167, DCAR_000272, DCAR_000376, DCAR_000455, DCAR_000506, DCAR_000511, DCAR_000515, DCAR_000526, DCAR_000538, DCAR_000570, DCAR_000576, DCAR_000579, DCAR_000581, DCAR_000593, DCAR_000610, DCAR_000618, DCAR_000659, DCAR_000672, DCAR_000678, DCAR_000693, DCAR_000712, DCAR_000716,
DCAR_000722, DCAR_000728, DCAR_000759, DCAR_000769, DCAR_000780, DCAR_000798, DCAR_000807, DCAR_000851, DCAR_000861, DCAR_000866, DCAR_000872, DCAR_000873, DCAR_000874, DCAR_000875, DCAR_000885, DCAR_000892, DCAR_000903, DCAR_000910, DCAR_000913, DCAR_000915, DCAR_000972, DCAR_000977, DCAR_000997, DCAR_001017, DCAR_001037,
DCAR_001057, DCAR_001109, DCAR_001121, DCAR_001131, DCAR_001136, DCAR_001143, DCAR_001144, DCAR_001160, DCAR_001177, DCAR_001181, DCAR_001182, DCAR_001193, DCAR_001202, DCAR_001206, DCAR_001228, DCAR_001245, DCAR_001246, DCAR_001255, DCAR_001269, DCAR_001275, DCAR_001311, DCAR_001367, DCAR_001370, DCAR_001378, DCAR_001379,
DCAR_001394, DCAR_001404, DCAR_001415, DCAR_001435, DCAR_001441, DCAR_001491, DCAR_001543, DCAR_001544, DCAR_001549, DCAR_001555, DCAR_001556, DCAR_001599, DCAR_001605, DCAR_001606, DCAR_001613, DCAR_001618, DCAR_001634, DCAR_001641, DCAR_001666, DCAR_001678, DCAR_001690, DCAR_001694, DCAR_001699, DCAR_001710, DCAR_001715,
DCAR_001724, DCAR_001740, DCAR_001750, DCAR_001786, DCAR_001787, DCAR_001789, DCAR_001818, DCAR_001822, DCAR_001838, DCAR_001842, DCAR_001871, DCAR_001906, DCAR_001930, DCAR_001938, DCAR_001940, DCAR_001948, DCAR_001957, DCAR_001966, DCAR_001967, DCAR_001971, DCAR_001977, DCAR_001997, DCAR_002013, DCAR_002039, DCAR_002044,
DCAR_002070, DCAR_002075, DCAR_002121, DCAR_002123, DCAR_002172, DCAR_002175, DCAR_002188, DCAR_002230, DCAR_002244, DCAR_002248, DCAR_002259, DCAR_002271, DCAR_002285, DCAR_002288, DCAR_002301, DCAR_002302, DCAR_002369, DCAR_002372, DCAR_002375, DCAR_002376, DCAR_002391, DCAR_002394, DCAR_002417, DCAR_002433, DCAR_002474,
DCAR_002497, DCAR_002501, DCAR_002524, DCAR_002532, DCAR_002553, DCAR_002578, DCAR_002627, DCAR_002661, DCAR_002671, DCAR_002688, DCAR_002700, DCAR_002707, DCAR_002723, DCAR_002819, DCAR_002848, DCAR_002864, DCAR_002874, DCAR_002899, DCAR_002903, DCAR_002920, DCAR_002930, DCAR_002948, DCAR_002973, DCAR_002978, DCAR_002979,
DCAR_003023, DCAR_003069, DCAR_003070, DCAR_003100, DCAR_003114, DCAR_003146, DCAR_003173, DCAR_003180, DCAR_003195, DCAR_003199, DCAR_003247, DCAR_003249, DCAR_003250, DCAR_003256, DCAR_003260, DCAR_003318, DCAR_003329, DCAR_003361, DCAR_003372, DCAR_003373, DCAR_003409, DCAR_003427, DCAR_003459, DCAR_003481, DCAR_003493,
DCAR_003503, DCAR_003532, DCAR_003539, DCAR_003567, DCAR_003575, DCAR_003591, DCAR_003602, DCAR_003641, DCAR_003645, DCAR_003649, DCAR_003657, DCAR_003663, DCAR_003686, DCAR_003693, DCAR_003736, DCAR_003770, DCAR_003773, DCAR_003787, DCAR_003788, DCAR_003790, DCAR_003819, DCAR_003899, DCAR_003905, DCAR_003921, DCAR_003949,
DCAR_003950, DCAR_003972, DCAR_004004, DCAR_004022, DCAR_004024, DCAR_004045, DCAR_004050, DCAR_004052, DCAR_004056, DCAR_004095, DCAR_004115, DCAR_004129, DCAR_004158, DCAR_004168, DCAR_004255, DCAR_004311, DCAR_004312, DCAR_004315, DCAR_004320, DCAR_004331, DCAR_004397, DCAR_004401, DCAR_004411, DCAR_004418, DCAR_004431,
DCAR_004463, DCAR_004474, DCAR_004533, DCAR_004534, DCAR_004552, DCAR_004556, DCAR_004559, DCAR_004562, DCAR_004586, DCAR_004617, DCAR_004639, DCAR_004641, DCAR_004642, DCAR_004664, DCAR_004675, DCAR_004678, DCAR_004712, DCAR_004713, DCAR_004715, DCAR_004736, DCAR_004748, DCAR_004759, DCAR_004772, DCAR_004794, DCAR_004829,
DCAR_004849, DCAR_004850, DCAR_004857, DCAR_004899, DCAR_004902, DCAR_004908, DCAR_004916, DCAR_004919, DCAR_004927, DCAR_004953, DCAR_004981, DCAR_005077, DCAR_005088, DCAR_005108, DCAR_005139, DCAR_005161, DCAR_005165, DCAR_005171, DCAR_005172, DCAR_005174, DCAR_005210, DCAR_005238, DCAR_005239, DCAR_005240, DCAR_005251,
DCAR_005347, DCAR_005376, DCAR_005397, DCAR_005423, DCAR_005449, DCAR_005454, DCAR_005464, DCAR_005481, DCAR_005486, DCAR_005491, DCAR_005494, DCAR_005497, DCAR_005498, DCAR_005506, DCAR_005522, DCAR_005528, DCAR_005535, DCAR_005552, DCAR_005559, DCAR_005585, DCAR_005587, DCAR_005591, DCAR_005623, DCAR_005624, DCAR_005639,
DCAR_005641, DCAR_005672, DCAR_005711, DCAR_005713, DCAR_005715, DCAR_005716, DCAR_005727, DCAR_005774, DCAR_005775, DCAR_005781, DCAR_005824, DCAR_005837, DCAR_005844, DCAR_005849, DCAR_005865, DCAR_005866, DCAR_005901, DCAR_005908, DCAR_005932, DCAR_005946, DCAR_005974, DCAR_006025, DCAR_006060, DCAR_006066, DCAR_006077,
DCAR_006130, DCAR_006154, DCAR_006166, DCAR_006177, DCAR_006183, DCAR_006186, DCAR_006197, DCAR_006201, DCAR_006215, DCAR_006242, DCAR_006266, DCAR_006286, DCAR_006293, DCAR_006297, DCAR_006300, DCAR_006323, DCAR_006329, DCAR_006334, DCAR_006362, DCAR_006410, DCAR_006484, DCAR_006498, DCAR_006519, DCAR_006523, DCAR_006530,
DCAR_006547, DCAR_006551, DCAR_006552, DCAR_006558, DCAR_006566, DCAR_006572, DCAR_006591, DCAR_006596, DCAR_006601, DCAR_006609, DCAR_006623, DCAR_006643, DCAR_006648, DCAR_006661, DCAR_006680, DCAR_006687, DCAR_006723, DCAR_006731, DCAR_006769, DCAR_006771, DCAR_006786, DCAR_006793, DCAR_006805, DCAR_006812, DCAR_006832,
DCAR_006841, DCAR_006860, DCAR_006862, DCAR_006885, DCAR_006891, DCAR_006921, DCAR_006927, DCAR_006931, DCAR_006974, DCAR_006987, DCAR_006988, DCAR_007025, DCAR_007032, DCAR_007033, DCAR_007044, DCAR_007077, DCAR_007080, DCAR_007082, DCAR_007131, DCAR_007141, DCAR_007153, DCAR_007195, DCAR_007196, DCAR_007206, DCAR_007215,
DCAR_007225, DCAR_007228, DCAR_007241, DCAR_007242, DCAR_007258, DCAR_007263, DCAR_007281, DCAR_007292, DCAR_007301, DCAR_007355, DCAR_007358, DCAR_007366, DCAR_007453, DCAR_007466, DCAR_007487, DCAR_007491, DCAR_007502, DCAR_007513, DCAR_007523, DCAR_007532, DCAR_007567, DCAR_007568, DCAR_007593, DCAR_007622, DCAR_007660,
DCAR_007669, DCAR_007687, DCAR_007711, DCAR_007739, DCAR_007769, DCAR_007775, DCAR_007792, DCAR_007858, DCAR_007869, DCAR_007880, DCAR_007881, DCAR_007901, DCAR_007903, DCAR_007916, DCAR_007917, DCAR_007943, DCAR_007958, DCAR_007979, DCAR_007988, DCAR_007998, DCAR_008025, DCAR_008036, DCAR_008056, DCAR_008057, DCAR_008078,
DCAR_008104, DCAR_008108, DCAR_008122, DCAR_008170, DCAR_008200, DCAR_008289, DCAR_008309, DCAR_008312, DCAR_008322, DCAR_008344, DCAR_008348, DCAR_008350, DCAR_008359, DCAR_008361, DCAR_008374, DCAR_008409, DCAR_008411, DCAR_008414, DCAR_008420, DCAR_008423, DCAR_008430, DCAR_008444, DCAR_008447, DCAR_008496, DCAR_008517,
DCAR_008528, DCAR_008539, DCAR_008548, DCAR_008550, DCAR_008564, DCAR_008579, DCAR_008604, DCAR_008610, DCAR_008627, DCAR_008636, DCAR_008641, DCAR_008664, DCAR_008703, DCAR_008713, DCAR_008714, DCAR_008765, DCAR_008768, DCAR_008783, DCAR_008805, DCAR_008855, DCAR_008856, DCAR_008896, DCAR_008898, DCAR_008921, DCAR_008926,
DCAR_008932, DCAR_008941, DCAR_008951, DCAR_008966, DCAR_008990, DCAR_009001, DCAR_009032, DCAR_009055, DCAR_009064, DCAR_009066, DCAR_009091, DCAR_009094, DCAR_009103, DCAR_009122, DCAR_009164, DCAR_009184, DCAR_009196, DCAR_009206, DCAR_009213, DCAR_009218, DCAR_009220, DCAR_009221, DCAR_009225, DCAR_009252, DCAR_009263,
DCAR_009287, DCAR_009291, DCAR_009297, DCAR_009308, DCAR_009321, DCAR_009323, DCAR_009334, DCAR_009356, DCAR_009384, DCAR_009411, DCAR_009413, DCAR_009460, DCAR_009479, DCAR_009485, DCAR_009502, DCAR_009514, DCAR_009519, DCAR_009540, DCAR_009542, DCAR_009588, DCAR_009605, DCAR_009651, DCAR_009653, DCAR_009684, DCAR_009692,
DCAR_009704, DCAR_009705, DCAR_009713, DCAR_009735, DCAR_009760, DCAR_009762, DCAR_009766, DCAR_009769, DCAR_009778, DCAR_009792, DCAR_009822, DCAR_009831, DCAR_009843, DCAR_009852, DCAR_009857, DCAR_009902, DCAR_009910, DCAR_009936, DCAR_009951, DCAR_009963, DCAR_009976, DCAR_009983, DCAR_009995, DCAR_010044, DCAR_010055,
DCAR_010069, DCAR_010094, DCAR_010115, DCAR_010117, DCAR_010135, DCAR_010145, DCAR_010160, DCAR_010190, DCAR_010208, DCAR_010216, DCAR_010229, DCAR_010232, DCAR_010245, DCAR_010270, DCAR_010275, DCAR_010324, DCAR_010325, DCAR_010362, DCAR_010363, DCAR_010398, DCAR_010403, DCAR_010417, DCAR_010418, DCAR_010425, DCAR_010437,
DCAR_010444, DCAR_010456, DCAR_010462, DCAR_010486, DCAR_010489, DCAR_010498, DCAR_010536, DCAR_010537, DCAR_010540, DCAR_010542, DCAR_010556, DCAR_010560, DCAR_010570, DCAR_010571, DCAR_010591, DCAR_010604, DCAR_010652, DCAR_010656, DCAR_010665, DCAR_010667, DCAR_010677, DCAR_010684, DCAR_010688, DCAR_010691, DCAR_010692,
DCAR_010693, DCAR_010695, DCAR_010698, DCAR_010700, DCAR_010718, DCAR_010733, DCAR_010739, DCAR_010740, DCAR_010764, DCAR_010774, DCAR_010780, DCAR_010834, DCAR_010844, DCAR_010849, DCAR_010865, DCAR_010871, DCAR_010874, DCAR_010934, DCAR_010945, DCAR_010966, DCAR_010993, DCAR_010998, DCAR_011006, DCAR_011051, DCAR_011099,
DCAR_011116, DCAR_011149, DCAR_011156, DCAR_011158, DCAR_011179, DCAR_011248, DCAR_011283, DCAR_011347, DCAR_011358, DCAR_011360, DCAR_011362, DCAR_011363, DCAR_011412, DCAR_011458, DCAR_011469, DCAR_011470, DCAR_011482, DCAR_011501, DCAR_011503, DCAR_011521, DCAR_011526, DCAR_011542, DCAR_011543, DCAR_011552, DCAR_011555,
DCAR_011559, DCAR_011578, DCAR_011585, DCAR_011586, DCAR_011598, DCAR_011612, DCAR_011614, DCAR_011668, DCAR_011679, DCAR_011718, DCAR_011746, DCAR_011751, DCAR_011765, DCAR_011804, DCAR_011812, DCAR_011821, DCAR_011825, DCAR_011838, DCAR_011843, DCAR_011855, DCAR_011879, DCAR_011884, DCAR_011914, DCAR_011945, DCAR_011946,
DCAR_011976, DCAR_011993, DCAR_012008, DCAR_012049, DCAR_012051, DCAR_012052, DCAR_012066, DCAR_012081, DCAR_012136, DCAR_012156, DCAR_012157, DCAR_012165, DCAR_012204, DCAR_012217, DCAR_012332, DCAR_012364, DCAR_012410, DCAR_012434, DCAR_012436, DCAR_012437, DCAR_012440, DCAR_012468, DCAR_012543, DCAR_012548, DCAR_012568,
DCAR_012592, DCAR_012606, DCAR_012609, DCAR_012611, DCAR_012623, DCAR_012630, DCAR_012672, DCAR_012678, DCAR_012688, DCAR_012703, DCAR_012708, DCAR_012714, DCAR_012738, DCAR_012744, DCAR_012747, DCAR_012751, DCAR_012767, DCAR_012790, DCAR_012828, DCAR_012835, DCAR_012838, DCAR_012850, DCAR_012857, DCAR_012877, DCAR_012908,
DCAR_012921, DCAR_012925, DCAR_012932, DCAR_012958, DCAR_012967, DCAR_012990, DCAR_013017, DCAR_013132, DCAR_013134, DCAR_013147, DCAR_013165, DCAR_013215, DCAR_013225, DCAR_013230, DCAR_013238, DCAR_013242, DCAR_013263, DCAR_013281, DCAR_013311, DCAR_013314, DCAR_013320, DCAR_013330, DCAR_013342, DCAR_013347, DCAR_013352,
DCAR_013364, DCAR_013369, DCAR_013371, DCAR_013395, DCAR_013410, DCAR_013415, DCAR_013423, DCAR_013439, DCAR_013441, DCAR_013444, DCAR_013445, DCAR_013446, DCAR_013448, DCAR_013450, DCAR_013463, DCAR_013483, DCAR_013490, DCAR_013502, DCAR_013514, DCAR_013517, DCAR_013523, DCAR_013528, DCAR_013534, DCAR_013536, DCAR_013557,
DCAR_013579, DCAR_013585, DCAR_013590, DCAR_013591, DCAR_013607, DCAR_013620, DCAR_013626, DCAR_013647, DCAR_013699, DCAR_013715, DCAR_013734, DCAR_013751, DCAR_013754, DCAR_013768, DCAR_013771, DCAR_013775, DCAR_013792, DCAR_013794, DCAR_013809, DCAR_013817, DCAR_013820, DCAR_013822, DCAR_013840, DCAR_013863, DCAR_013868,
DCAR_013878, DCAR_013897, DCAR_013910, DCAR_013915, DCAR_013940, DCAR_013952, DCAR_013967, DCAR_013980, DCAR_014030, DCAR_014042, DCAR_014043, DCAR_014045, DCAR_014094, DCAR_014100, DCAR_014106, DCAR_014128, DCAR_014146, DCAR_014151, DCAR_014203, DCAR_014215, DCAR_014220, DCAR_014225, DCAR_014265, DCAR_014272, DCAR_014280,
DCAR_014306, DCAR_014326, DCAR_014331, DCAR_014336, DCAR_014338, DCAR_014343, DCAR_014356, DCAR_014360, DCAR_014361, DCAR_014365, DCAR_014374, DCAR_014375, DCAR_014379, DCAR_014380, DCAR_014429, DCAR_014435, DCAR_014464, DCAR_014490, DCAR_014493, DCAR_014506, DCAR_014509, DCAR_014510, DCAR_014514, DCAR_014528, DCAR_014531,
DCAR_014542, DCAR_014544, DCAR_014547, DCAR_014548, DCAR_014560, DCAR_014576, DCAR_014586, DCAR_014623, DCAR_014648, DCAR_014657, DCAR_014662, DCAR_014682, DCAR_014729, DCAR_014731, DCAR_014763, DCAR_014764, DCAR_014790, DCAR_014803, DCAR_014805, DCAR_014806, DCAR_014810, DCAR_014814, DCAR_014860, DCAR_014866, DCAR_014873,
DCAR_014899, DCAR_014905, DCAR_014908, DCAR_014911, DCAR_014921, DCAR_014962, DCAR_014984, DCAR_014994, DCAR_015010, DCAR_015016, DCAR_015075, DCAR_015125, DCAR_015147, DCAR_015206, DCAR_015240, DCAR_015264, DCAR_015265, DCAR_015270, DCAR_015286, DCAR_015288, DCAR_015289, DCAR_015292, DCAR_015323, DCAR_015329, DCAR_015351,
DCAR_015352, DCAR_015362, DCAR_015376, DCAR_015416, DCAR_015417, DCAR_015420, DCAR_015446, DCAR_015456, DCAR_015477, DCAR_015496, DCAR_015540, DCAR_015541, DCAR_015553, DCAR_015606, DCAR_015634, DCAR_015642, DCAR_015650, DCAR_015706, DCAR_015773, DCAR_015781, DCAR_015825, DCAR_015845, DCAR_015852, DCAR_015853, DCAR_015869,
DCAR_015900, DCAR_015902, DCAR_015905, DCAR_015913, DCAR_015929, DCAR_015982, DCAR_015989, DCAR_015999, DCAR_016003, DCAR_016029, DCAR_016064, DCAR_016067, DCAR_016073, DCAR_016082, DCAR_016084, DCAR_016086, DCAR_016112, DCAR_016113, DCAR_016130, DCAR_016136, DCAR_016152, DCAR_016153, DCAR_016173, DCAR_016210, DCAR_016215,
DCAR_016225, DCAR_016228, DCAR_016235, DCAR_016241, DCAR_016245, DCAR_016284, DCAR_016315, DCAR_016325, DCAR_016330, DCAR_016339, DCAR_016357, DCAR_016358, DCAR_016359, DCAR_016372, DCAR_016389, DCAR_016473, DCAR_016486, DCAR_016492, DCAR_016505, DCAR_016511, DCAR_016524, DCAR_016533, DCAR_016536, DCAR_016561, DCAR_016582,
DCAR_016611, DCAR_016616, DCAR_016642, DCAR_016649, DCAR_016669, DCAR_016679, DCAR_016682, DCAR_016715, DCAR_016720, DCAR_016722, DCAR_016749, DCAR_016759, DCAR_016779, DCAR_016796, DCAR_016799, DCAR_016814, DCAR_016848, DCAR_016854, DCAR_016859, DCAR_016861, DCAR_016898, DCAR_016916, DCAR_016917, DCAR_016918, DCAR_016962,
DCAR_016989, DCAR_017000, DCAR_017007, DCAR_017013, DCAR_017021, DCAR_017054, DCAR_017055, DCAR_017058, DCAR_017074, DCAR_017091, DCAR_017118, DCAR_017134, DCAR_017139, DCAR_017143, DCAR_017163, DCAR_017169, DCAR_017178, DCAR_017207, DCAR_017218, DCAR_017246, DCAR_017255, DCAR_017276, DCAR_017297, DCAR_017319, DCAR_017327,
DCAR_017341, DCAR_017350, DCAR_017352, DCAR_017386, DCAR_017399, DCAR_017417, DCAR_017451, DCAR_017512, DCAR_017516, DCAR_017550, DCAR_017554, DCAR_017556, DCAR_017557, DCAR_017567, DCAR_017574, DCAR_017590, DCAR_017598, DCAR_017608, DCAR_017609, DCAR_017616, DCAR_017617, DCAR_017623, DCAR_017657, DCAR_017666, DCAR_017685,
DCAR_017699, DCAR_017700, DCAR_017709, DCAR_017710, DCAR_017726, DCAR_017788, DCAR_017791, DCAR_017792, DCAR_017813, DCAR_017859, DCAR_017935, DCAR_017938, DCAR_017947, DCAR_017956, DCAR_017962, DCAR_017963, DCAR_017967, DCAR_017969, DCAR_018013, DCAR_018038, DCAR_018040, DCAR_018055, DCAR_018072, DCAR_018094, DCAR_018106,
DCAR_018119, DCAR_018131, DCAR_018149, DCAR_018152, DCAR_018167, DCAR_018180, DCAR_018219, DCAR_018238, DCAR_018241, DCAR_018244, DCAR_018248, DCAR_018253, DCAR_018297, DCAR_018298, DCAR_018313, DCAR_018323, DCAR_018329, DCAR_018338, DCAR_018370, DCAR_018390, DCAR_018427, DCAR_018442, DCAR_018465, DCAR_018473, DCAR_018499,
DCAR_018512, DCAR_018520, DCAR_018524, DCAR_018527, DCAR_018528, DCAR_018535, DCAR_018541, DCAR_018542, DCAR_018543, DCAR_018549, DCAR_018555, DCAR_018585, DCAR_018589, DCAR_018595, DCAR_018598, DCAR_018616, DCAR_018625, DCAR_018628, DCAR_018634, DCAR_018671, DCAR_018690, DCAR_018705, DCAR_018709, DCAR_018710, DCAR_018800,
DCAR_018809, DCAR_018830, DCAR_018836, DCAR_018860, DCAR_018895, DCAR_018899, DCAR_018900, DCAR_018902, DCAR_018915, DCAR_018917, DCAR_019011, DCAR_019014, DCAR_019030, DCAR_019031, DCAR_019034, DCAR_019057, DCAR_019077, DCAR_019091, DCAR_019130, DCAR_019178, DCAR_019185, DCAR_019203, DCAR_019244, DCAR_019248, DCAR_019260,
DCAR_019266, DCAR_019304, DCAR_019305, DCAR_019310, DCAR_019323, DCAR_019329, DCAR_019333, DCAR_019346, DCAR_019351, DCAR_019368, DCAR_019369, DCAR_019378, DCAR_019386, DCAR_019405, DCAR_019446, DCAR_019454, DCAR_019457, DCAR_019467, DCAR_019493, DCAR_019498, DCAR_019517, DCAR_019526, DCAR_019550, DCAR_019557, DCAR_019621,
DCAR_019631, DCAR_019636, DCAR_019643, DCAR_019674, DCAR_019766, DCAR_019794, DCAR_019803, DCAR_019825, DCAR_019839, DCAR_019848, DCAR_019853, DCAR_019876, DCAR_019886, DCAR_019891, DCAR_019915, DCAR_019917, DCAR_019924, DCAR_019935, DCAR_019936, DCAR_019953, DCAR_019960, DCAR_019980, DCAR_020007, DCAR_020032, DCAR_020089,
DCAR_020118, DCAR_020157, DCAR_020189, DCAR_020191, DCAR_020210, DCAR_020218, DCAR_020235, DCAR_020275, DCAR_020288, DCAR_020293, DCAR_020295, DCAR_020323, DCAR_020332, DCAR_020338, DCAR_020356, DCAR_020364, DCAR_020369, DCAR_020387, DCAR_020391, DCAR_020410, DCAR_020431, DCAR_020457, DCAR_020473, DCAR_020499, DCAR_020515,
DCAR_020551, DCAR_020571, DCAR_020573, DCAR_020586, DCAR_020598, DCAR_020653, DCAR_020656, DCAR_020662, DCAR_020674, DCAR_020681, DCAR_020686, DCAR_020688, DCAR_020702, DCAR_020714, DCAR_020751, DCAR_020756, DCAR_020847, DCAR_020850, DCAR_020862, DCAR_020865, DCAR_020877, DCAR_020897, DCAR_020902, DCAR_020903, DCAR_020916,
DCAR_020919, DCAR_020930, DCAR_020938, DCAR_020940, DCAR_020943, DCAR_020944, DCAR_020947, DCAR_020969, DCAR_020993, DCAR_021026, DCAR_021116, DCAR_021126, DCAR_021127, DCAR_021137, DCAR_021173, DCAR_021174, DCAR_021184, DCAR_021186, DCAR_021187, DCAR_021190, DCAR_021205, DCAR_021225, DCAR_021238, DCAR_021265, DCAR_021270,
DCAR_021277, DCAR_021293, DCAR_021299, DCAR_021300, DCAR_021303, DCAR_021337, DCAR_021344, DCAR_021358, DCAR_021365, DCAR_021392, DCAR_021396, DCAR_021401, DCAR_021402, DCAR_021407, DCAR_021430, DCAR_021431, DCAR_021432, DCAR_021441, DCAR_021462, DCAR_021476, DCAR_021478, DCAR_021494, DCAR_021499, DCAR_021501, DCAR_021509,
DCAR_021510, DCAR_021535, DCAR_021560, DCAR_021565, DCAR_021587, DCAR_021588, DCAR_021601, DCAR_021615, DCAR_021673, DCAR_021678, DCAR_021691, DCAR_021716, DCAR_021717, DCAR_021726, DCAR_021745, DCAR_021766, DCAR_021775, DCAR_021779, DCAR_021784, DCAR_021813, DCAR_021814, DCAR_021815, DCAR_021838, DCAR_021849, DCAR_021851,
DCAR_021873, DCAR_021875, DCAR_021879, DCAR_021888, DCAR_021891, DCAR_021909, DCAR_021938, DCAR_021942, DCAR_021953, DCAR_021971, DCAR_021987, DCAR_021990, DCAR_021996, DCAR_022005, DCAR_022018, DCAR_022056, DCAR_022074, DCAR_022095, DCAR_022119, DCAR_022129, DCAR_022144, DCAR_022149, DCAR_022174, DCAR_022192, DCAR_022195,
DCAR_022228, DCAR_022243, DCAR_022251, DCAR_022257, DCAR_022323, DCAR_022357, DCAR_022413, DCAR_022418, DCAR_022432, DCAR_022433, DCAR_022471, DCAR_022479, DCAR_022489, DCAR_022505, DCAR_022522, DCAR_022537, DCAR_022552, DCAR_022561, DCAR_022565, DCAR_022577, DCAR_022587, DCAR_022595, DCAR_022596, DCAR_022603, DCAR_022604,
DCAR_022611, DCAR_022616, DCAR_022628, DCAR_022629, DCAR_022652, DCAR_022653, DCAR_022682, DCAR_022705, DCAR_022706, DCAR_022712, DCAR_022723, DCAR_022748, DCAR_022755, DCAR_022756, DCAR_022767, DCAR_022770, DCAR_022784, DCAR_022790, DCAR_022792, DCAR_022797, DCAR_022815, DCAR_022851, DCAR_022905, DCAR_022926, DCAR_022934,
DCAR_022958, DCAR_022972, DCAR_022991, DCAR_022992, DCAR_023001, DCAR_023004, DCAR_023008, DCAR_023009, DCAR_023038, DCAR_023051, DCAR_023069, DCAR_023087, DCAR_023095, DCAR_023100, DCAR_023102, DCAR_023103, DCAR_023133, DCAR_023149, DCAR_023151, DCAR_023190, DCAR_023198, DCAR_023201, DCAR_023211, DCAR_023219, DCAR_023235,
DCAR_023269, DCAR_023284, DCAR_023292, DCAR_023307, DCAR_023311, DCAR_023313, DCAR_023321, DCAR_023332, DCAR_023344, DCAR_023354, DCAR_023362, DCAR_023364, DCAR_023373, DCAR_023386, DCAR_023395, DCAR_023396, DCAR_023398, DCAR_023405, DCAR_023420, DCAR_023422, DCAR_023454, DCAR_023473, DCAR_023492, DCAR_023493, DCAR_023500,
DCAR_023511, DCAR_023515, DCAR_023523, DCAR_023553, DCAR_023600, DCAR_023604, DCAR_023611, DCAR_023615, DCAR_023618, DCAR_023641, DCAR_023705, DCAR_023731, DCAR_023732, DCAR_023748, DCAR_023751, DCAR_023773, DCAR_023785, DCAR_023813, DCAR_023824, DCAR_023829, DCAR_023869, DCAR_023870, DCAR_023874, DCAR_023878, DCAR_023891,
DCAR_023930, DCAR_023954, DCAR_023962, DCAR_023965, DCAR_023983, DCAR_023997, DCAR_023999, DCAR_024007, DCAR_024014, DCAR_024017, DCAR_024034, DCAR_024038, DCAR_024041, DCAR_024043, DCAR_024069, DCAR_024123, DCAR_024174, DCAR_024193, DCAR_024195, DCAR_024208, DCAR_024214, DCAR_024243, DCAR_024248, DCAR_024256, DCAR_024284,
DCAR_024286, DCAR_024304, DCAR_024332, DCAR_024333, DCAR_024335, DCAR_024336, DCAR_024435, DCAR_024443, DCAR_024471, DCAR_024474, DCAR_024511, DCAR_024539, DCAR_024554, DCAR_024555, DCAR_024560, DCAR_024571, DCAR_024577, DCAR_024578, DCAR_024581, DCAR_024599, DCAR_024615, DCAR_024620, DCAR_024640, DCAR_024650, DCAR_024655,
DCAR_024656, DCAR_024672, DCAR_024679, DCAR_024721, DCAR_024722, DCAR_024730, DCAR_024736, DCAR_024744, DCAR_024747, DCAR_024751, DCAR_024767, DCAR_024769, DCAR_024771, DCAR_024775, DCAR_024778, DCAR_024788, DCAR_024793, DCAR_024798, DCAR_024799, DCAR_024804, DCAR_024813, DCAR_024819, DCAR_024847, DCAR_024854, DCAR_024885,
DCAR_024896, DCAR_024931, DCAR_024942, DCAR_024972, DCAR_024983, DCAR_024992, DCAR_024996, DCAR_025005, DCAR_025009, DCAR_025010, DCAR_025062, DCAR_025082, DCAR_025085, DCAR_025124, DCAR_025143, DCAR_025175, DCAR_025190, DCAR_025193, DCAR_025215, DCAR_025227, DCAR_025251, DCAR_025252, DCAR_025260, DCAR_025264, DCAR_025270,
DCAR_025277, DCAR_025288, DCAR_025316, DCAR_025356, DCAR_025399, DCAR_025407, DCAR_025433, DCAR_025462, DCAR_025468, DCAR_025510, DCAR_025541, DCAR_025549, DCAR_025550, DCAR_025551, DCAR_025566, DCAR_025572, DCAR_025575, DCAR_025594, DCAR_025686, DCAR_025727, DCAR_025737, DCAR_025743, DCAR_025744, DCAR_025748, DCAR_025752,
DCAR_025775, DCAR_025776, DCAR_025788, DCAR_025793, DCAR_025835, DCAR_025848, DCAR_025857, DCAR_025860, DCAR_025882, DCAR_025883, DCAR_025895, DCAR_025896, DCAR_025897, DCAR_025899, DCAR_025952, DCAR_025959, DCAR_025970, DCAR_025977, DCAR_025984, DCAR_026000, DCAR_026010, DCAR_026037, DCAR_026088, DCAR_026114, DCAR_026122,
DCAR_026163, DCAR_026197, DCAR_026259, DCAR_026305, DCAR_026310, DCAR_026331, DCAR_026346, DCAR_026364, DCAR_026407, DCAR_026408, DCAR_026410, DCAR_026413, DCAR_026418, DCAR_026439, DCAR_026443, DCAR_026478, DCAR_026504, DCAR_026506, DCAR_026541, DCAR_026553, DCAR_026581, DCAR_026607, DCAR_026611, DCAR_026612, DCAR_026642,
DCAR_026669, DCAR_026673, DCAR_026722, DCAR_026726, DCAR_026727, DCAR_026728, DCAR_026796, DCAR_026805, DCAR_026821, DCAR_026849, DCAR_026857, DCAR_026860, DCAR_026880, DCAR_026899, DCAR_026900, DCAR_026916, DCAR_026928, DCAR_026955, DCAR_026965, DCAR_026968, DCAR_026973, DCAR_026989, DCAR_027020, DCAR_027042, DCAR_027043,
DCAR_027049, DCAR_027050, DCAR_027059, DCAR_027060, DCAR_027073, DCAR_027078, DCAR_027119, DCAR_027132, DCAR_027149, DCAR_027172, DCAR_027173, DCAR_027187, DCAR_027197, DCAR_027227, DCAR_027305, DCAR_027321, DCAR_027335, DCAR_027343, DCAR_027353, DCAR_027366, DCAR_027367, DCAR_027376, DCAR_027384, DCAR_027386, DCAR_027407,
DCAR_027421, DCAR_027514, DCAR_027536, DCAR_027565, DCAR_027573, DCAR_027574, DCAR_027576, DCAR_027597, DCAR_027691, DCAR_027701, DCAR_027718, DCAR_027721, DCAR_027750, DCAR_027773, DCAR_027774, DCAR_027780, DCAR_027785, DCAR_027825, DCAR_027858, DCAR_027864, DCAR_027872, DCAR_027883, DCAR_027901, DCAR_027937, DCAR_027938,
DCAR_027954, DCAR_027963, DCAR_027967, DCAR_027993, DCAR_028040, DCAR_028060, DCAR_028065, DCAR_028109, DCAR_028140, DCAR_028150, DCAR_028164, DCAR_028166, DCAR_028200, DCAR_028201, DCAR_028204, DCAR_028207, DCAR_028247, DCAR_028321, DCAR_028336, DCAR_028341, DCAR_028357, DCAR_028399, DCAR_028400, DCAR_028404, DCAR_028411,
DCAR_028415, DCAR_028443, DCAR_028455, DCAR_028460, DCAR_028476, DCAR_028477, DCAR_028529, DCAR_028549, DCAR_028554, DCAR_028600, DCAR_028607, DCAR_028621, DCAR_028657, DCAR_028672, DCAR_028685, DCAR_028687, DCAR_028693, DCAR_028701, DCAR_028710, DCAR_028718, DCAR_028722, DCAR_028749, DCAR_028756, DCAR_028761, DCAR_028777,
DCAR_028825, DCAR_028830, DCAR_028858, DCAR_028881, DCAR_028898, DCAR_028903, DCAR_028905, DCAR_028922, DCAR_028923, DCAR_028925, DCAR_028950, DCAR_028976, DCAR_029006, DCAR_029021, DCAR_029051, DCAR_029092, DCAR_029101, DCAR_029123, DCAR_029124, DCAR_029135, DCAR_029157, DCAR_029170, DCAR_029225, DCAR_029237, DCAR_029253,
DCAR_029254, DCAR_029273, DCAR_029276, DCAR_029284, DCAR_029323, DCAR_029330, DCAR_029349, DCAR_029363, DCAR_029369, DCAR_029385, DCAR_029393, DCAR_029411, DCAR_029429, DCAR_029499, DCAR_029522, DCAR_029529, DCAR_029530, DCAR_029535, DCAR_029536, DCAR_029569, DCAR_029576, DCAR_029579, DCAR_029590, DCAR_029594, DCAR_029602,
DCAR_029637, DCAR_029649, DCAR_029660, DCAR_029671, DCAR_029683, DCAR_029704, DCAR_029709, DCAR_029712, DCAR_029730, DCAR_029734, DCAR_029742, DCAR_029770, DCAR_029789, DCAR_029791, DCAR_029818, DCAR_029862, DCAR_029865, DCAR_029866, DCAR_029867, DCAR_029870, DCAR_029908, DCAR_029918, DCAR_029921, DCAR_029928, DCAR_029963,
DCAR_029964, DCAR_029968, DCAR_029984, DCAR_029986, DCAR_030000, DCAR_030002, DCAR_030028, DCAR_030035, DCAR_030055, DCAR_030071, DCAR_030091, DCAR_030096, DCAR_030103, DCAR_030121, DCAR_030126, DCAR_030128, DCAR_030134, DCAR_030136, DCAR_030149, DCAR_030160, DCAR_030164, DCAR_030177, DCAR_030184, DCAR_030208, DCAR_030209,
DCAR_030216, DCAR_030222, DCAR_030242, DCAR_030243, DCAR_030260, DCAR_030264, DCAR_030267, DCAR_030280, DCAR_030317, DCAR_030349, DCAR_030404, DCAR_030418, DCAR_030429, DCAR_030488, DCAR_030518, DCAR_030530, DCAR_030548, DCAR_030598, DCAR_030599, DCAR_030605, DCAR_030663, DCAR_030673, DCAR_030767, DCAR_030779, DCAR_030831,
DCAR_030840, DCAR_030880, DCAR_030897, DCAR_030913, DCAR_030926, DCAR_030939, DCAR_030945, DCAR_030947, DCAR_030951, DCAR_030955, DCAR_030977, DCAR_031018, DCAR_031035, DCAR_031039, DCAR_031050, DCAR_031053, DCAR_031059, DCAR_031060, DCAR_031061, DCAR_031062, DCAR_031094, DCAR_031104, DCAR_031120, DCAR_031122, DCAR_031124,
DCAR_031134, DCAR_031143, DCAR_031144, DCAR_031173, DCAR_031178, DCAR_031184, DCAR_031198, DCAR_031204, DCAR_031209, DCAR_031221, DCAR_031236, DCAR_031243, DCAR_031254, DCAR_031314, DCAR_031327, DCAR_031349, DCAR_031352, DCAR_031362, DCAR_031373, DCAR_031383, DCAR_031427, DCAR_031433, DCAR_031458, DCAR_031469, DCAR_031482,
DCAR_031487, DCAR_031496, DCAR_031518, DCAR_031535, DCAR_031547, DCAR_031550, DCAR_031558, DCAR_031573, DCAR_031580, DCAR_031606, DCAR_031650, DCAR_031669, DCAR_031676, DCAR_031717, DCAR_031719, DCAR_031725, DCAR_031726, DCAR_031754, DCAR_031760, DCAR_031777, DCAR_031809, DCAR_031810, DCAR_031818, DCAR_031825, DCAR_031836,
DCAR_031847, DCAR_031851, DCAR_031879, DCAR_031922, DCAR_031926, DCAR_031927, DCAR_031943, DCAR_031955, DCAR_032037, DCAR_032041, DCAR_032049, DCAR_032085, DCAR_032087, DCAR_032110, DCAR_032144, DCAR_032147, DCAR_032148, DCAR_032170, DCAR_032185, DCAR_032232, DCAR_032246, DCAR_032265, DCAR_032280, DCAR_032331, DCAR_032368,
DCAR_032382, DCAR_032480
